Amino acids and related molecules in Vibrio natriegens NBRC 15636 = ATCC 14048 = DSM 759
Subsystem of model_VN_M9_vio-fad (27410/group-assignment-2021-group_1_vibrio_natriegens_2021), a genome-scale metabolic model of Vibrio natriegens NBRC 15636 = ATCC 14048 = DSM 759. It holds 10 reactions and 4 genes.
The model file names no subsystems; reactions are grouped by the subsystem or pathway that their identifiers have in BiGG, VMH, KEGG or MetaCyc, so a group may be only a fragment of its pathway.

1. Arginase, EC 3.5.3.1
   L-Arginine + H2O => Urea + L Ornithine  (cytosol)
   Genes: WP_020333159.1

2. Ornithine carbamoyltransferase, EC 2.1.3.3
   Carbamoyl phosphate + L Ornithine <=> L-Citrulline + H+ + Phosphate  (cytosol)

3. Gamma glutamyltransferase, EC 3.4.19, 3.4.19.13
   Reduced glutathione + H2O <=> Cys-Gly + L-Glutamate  (extracellular space)
   Genes: WP_020333391.1

4. Sulfinoalanine decarboxylase, EC 4.1.1.15, 4.1.1.29
   L-Cysteate => CO2 + Taurine  (cytosol)

5. O succinylhomoserine lyase  methanethiol, EC 4.2.99.9
   O-Succinyl-L-homoserine + Methanethiol => H+ + L-Methionine + Succinate  (cytosol)

6. L methionine R oxide  H2O2
   Hydrogen peroxide + L-Methionine => H2O + L methionine R oxide  (cytosol)
   Genes: WP_020334347.1

7. L methionine R oxide reductase  trdrd
   Reduced thioredoxin + L methionine R oxide => H2O + L-Methionine + Oxidized thioredoxin  (cytosol)
   Genes: WP_020334347.1

8. L methionine S oxide reductase  H2O2
   Hydrogen peroxide + L-Methionine => H2O + L Methionine S oxide  (cytosol)
   Genes: WP_020334347.1

9. L methionine S oxide reductase  trdrd, EC 1.8.4.13, 1.8.4.14
   Reduced thioredoxin + L Methionine S oxide => H2O + L-Methionine + Oxidized thioredoxin  (cytosol)
   Genes: WP_020334347.1

10. Tryptophanase  L cysteine, EC 4.4.1.1, 4.4.1.28, 4.4.1.8
   L-Cysteine + H2O => H+ + Hydrogen sulfide + Ammonium + Pyruvate  (cytosol)
   Genes: WP_020334539.1

Genes: WP_020333159.1, WP_020333391.1, WP_020334347.1, WP_020334539.1